Organism: Streptomyces argyrophylli. Proteins placed by automatic annotation (unreviewed entries).

Member: ribonucleoside-diphosphate reductase (EC 1.17.4.1). Genes: HKX69_11510 (A0A6M4PHL1), HKX69_11515 (A0A6M4PME4)
  a 2'-deoxyribonucleoside 5'-diphosphate + [thioredoxin]-disulfide + H2O = a ribonucleoside 5'-diphosphate + [thioredoxin]-dithiol [RHEA:23252]

Pathway: DNA replication (genetic information processing) in Streptomyces argyrophylli.
